Oxidative Phosphorylation in Fortiea contorta PCC 7126
Subsystem of EMBL GEMs Fortiea contorta PCC 7126, a genome-scale metabolic model of Fortiea contorta PCC 7126. It holds 14 reactions and 17 genes.
The model file names no subsystems; reactions are grouped by the subsystem or pathway that their identifiers have in BiGG, VMH, KEGG or MetaCyc, so a group may be only a fragment of its pathway.

1. Calcium transport via ABC system (CA2abc), EC 3.6.3.8
   ATP [cytosol] + H2O [cytosol] + Calcium [extracellular space] => ADP [cytosol] + Calcium [cytosol] + H+ [cytosol] + Phosphate [cytosol]
   Genes: WP_017654951.1

2. Cytochrome oxidase bd (plastocianine-8  2 protons) (periplasm) (CYTBDpp_1)
   0.5 O2 + Plastoquinol => H2O + Plastoquinone  (periplasm)
   Genes: WP_017654039.1 and WP_017654040.1

3. Glycerol-3-phosphate dehydrogenase (ubiquinone-8) (G3PD5)
   Glycerol 3-phosphate + Ubiquinone-8 => Dihydroxyacetone phosphate + Ubiquinol-8  (cytosol)
   Genes: WP_017651784.1

4. NADH dehydrogenase (menaquinone-8 & 0 protons) (NADH10)
   H+ + Menaquinone 8 + NADH => Menaquinol 8 + NAD+  (cytosol)
   Genes: WP_017653394.1

5. NADH dehydrogenase (ubiquinone-8 ) (NADH5)
   H+ + NADH + Ubiquinone-8 => NAD+ + Ubiquinol-8  (cytosol)
   Genes: WP_017651561.1 or WP_017652732.1 or WP_017653394.1

6. NADPH Quinone Reductase (Ubiquinone-8) (NADPHQR2)
   H+ + NADPH + Ubiquinone-8 => NADP+ + Ubiquinol-8  (cytosol)
   Genes: WP_017652964.1

7. NAD transhydrogenase (NADTRHD), EC 1.6.1.3
   NAD+ + NADPH => NADH + NADP+  (cytosol)
   Genes: WP_017654149.1 and WP_017654150.1 and WP_017654151.1

8. QRr
   H+ + NADPH + Ubiquinone => NADP+ + Ubiquinol  (cytosol)
   Genes: WP_017652964.1

9. Succinate dehydrogenase (irreversible) (SUCDi)
   Ubiquinone-8 + Succinate => Fumarate + Ubiquinol-8  (cytosol)
   Genes: WP_017655091.1 and WP_085987007.1

10. Thioredoxin reductase (NADPH) (TRDR), EC 1.8.1.9
   H+ + NADPH + Oxidized thioredoxin => NADP+ + Reduced thioredoxin  (cytosol)
   Genes: WP_017653673.1

11. Cytochrome b6/f complex periplasm (CBFC2pp)
   2 H+ [cytosol] + Plastoquinol [periplasm] + 2 Ferricytochrome c6 [periplasm] => 4 H+ [periplasm] + Plastoquinone [periplasm] + 2 Ferrocytochrome c6 [periplasm]

12. Cytochrome c oxidase, synechocystis (2 protons) (CYO1bpp_syn)
   4 H+ [cytosol] + 0.5 O2 [periplasm] + 2 Ferrocytochrome c6 [periplasm] => 2 H+ [periplasm] + H2O [periplasm] + 2 Ferricytochrome c6 [periplasm]
   Genes: WP_017655270.1 and WP_017655272.1 and WP_026100448.1

13. NADH dehydrogenase (demethylmenaquinone-8 & 0 protons) (NADH9)
   2-Demethylmenaquinone 8 + H+ + NADH => 2-Demethylmenaquinol 8 + NAD+  (cytosol)
   Genes: WP_017653394.1

14. Thiosulfate Dehydrogenase Demethylmenaquinol 8  periplasm (TSULDHpp2)
   2-Demethylmenaquinol 8 [cytosol] + 2 H+ [periplasm] + Thiosulfate [periplasm] => 2-Demethylmenaquinone 8 [cytosol] + 2 H+ [cytosol] + Hydrogen sulfide [periplasm] + Sulfite [periplasm]

Genes: WP_017654951.1, WP_017655270.1, WP_017655272.1, WP_026100448.1, WP_017654039.1, WP_017654040.1, WP_017651784.1, WP_017653394.1, WP_017651561.1, WP_017652732.1, WP_017652964.1, WP_017654149.1, WP_017654150.1, WP_017654151.1, WP_017655091.1, WP_085987007.1, WP_017653673.1